Organism: Glareola pratincola. Proteins placed by automatic annotation (unreviewed entries).

Sub-pathway: CTP from cytidine
Step 1 of 3: uridine/cytidine kinase (EC 2.7.1.48). Genes: Uck1 (GLAPRA_R03952, A0A7L4MLI7)
  cytidine + ATP = CMP + ADP + H(+) [RHEA:24674]
  uridine + ATP = UMP + ADP + H(+) [RHEA:16825]

Pathway: CTP biosynthesis via salvage pathway (pyrimidine metabolism) in Glareola pratincola.
